Organism: Marchantia polymorpha
Source: MapMan bin assignment (PLAZA 5.0)

Genes assigned to this bin (1):
- Mapoly0016s0183

MapMan bin: Nucleotide metabolism > purines > extracellular ATP > ATP exporter (ANT1)
Identifier: 6.1.6.1
Parent bin: Nucleotide metabolism > purines > extracellular ATP
